# Ribosome - Pontibacillus chungwhensis
KEGG pathway pchu03010
Organism: Pontibacillus chungwhensis (Prokaryotes > Bacteria > Bacilli > Pontibacillus)
Projected from a reference pathway through KEGG orthologs, so not all of it need apply to this organism.
Class: Genetic Information Processing > Translation

Genes
  rpsA (QNI29_11625): 30S ribosomal protein S1 [K02945]
  rpsB (QNI29_10110): 30S ribosomal protein S2 [K02967]
  rpsC (QNI29_00760): 30S ribosomal protein S3 [K02982]
  rpsD (QNI29_16050): 30S ribosomal protein S4 [K02986]
  rpsE (QNI29_00815): 30S ribosomal protein S5 [K02988]
  rpsF (QNI29_20800): 30S ribosomal protein S6 [K02990]
  rpsG (QNI29_00710): 30S ribosomal protein S7 [K02992]
  rpsH (QNI29_00800): 30S ribosomal protein S8 [K02994]
  rpsI (QNI29_00905): 30S ribosomal protein S9 [K02996]
  rpsJ (QNI29_00725): 30S ribosomal protein S10 [K02946]
  rpsK (QNI29_00865): 30S ribosomal protein S11 [K02948]
  rpsL (QNI29_00705): 30S ribosomal protein S12 [K02950]
  rpsM (QNI29_00860): 30S ribosomal protein S13 [K02952]
  rpsN (QNI29_00795): 30S ribosomal protein S14 [K02954]
  rpsO (QNI29_10205): 30S ribosomal protein S15 [K02956]
  rpsP (QNI29_09840): 30S ribosomal protein S16 [K02959]
  rpsQ (QNI29_00775): 30S ribosomal protein S17 [K02961]
  rpsR (QNI29_20790): 30S ribosomal protein S18 [K02963]
  rpsS (QNI29_00750): 30S ribosomal protein S19 [K02965]
  rpsT (QNI29_14805): 30S ribosomal protein S20 [K02968]
  rpsU (QNI29_14730): 30S ribosomal protein S21 [K02970]
  rplA (QNI29_00670): 50S ribosomal protein L1 [K02863]
  rplB (QNI29_00745): 50S ribosomal protein L2 [K02886]
  rplC (QNI29_00730): 50S ribosomal protein L3 [K02906]
  rplD (QNI29_00735): 50S ribosomal protein L4 [K02926]
  rplE (QNI29_00790): 50S ribosomal protein L5 [K02931]
  rplF (QNI29_00805): 50S ribosomal protein L6 [K02933]
  rplL (QNI29_00680): 50S ribosomal protein L7/L12 [K02935]
  rplI (QNI29_20775): 50S ribosomal protein L9 [K02939]
  rplJ (QNI29_00675): 50S ribosomal protein L10 [K02864]
  rplK (QNI29_00665): 50S ribosomal protein L11 [K02867]
  rplM (QNI29_00900): 50S ribosomal protein L13 [K02871]
  rplN (QNI29_00780): 50S ribosomal protein L14 [K02874]
  rplO (QNI29_00825): 50S ribosomal protein L15 [K02876]
  rplP (QNI29_00765): 50S ribosomal protein L16 [K02878]
  rplQ (QNI29_00875): 50S ribosomal protein L17 [K02879]
  rplR (QNI29_00810): 50S ribosomal protein L18 [K02881]
  rplS (QNI29_09865): 50S ribosomal protein L19 [K02884]
  rplT (QNI29_15695): 50S ribosomal protein L20 [K02887]
  rplU (QNI29_15225): 50S ribosomal protein L21 [K02888]
  rplV (QNI29_00755): 50S ribosomal protein L22 [K02890]
  rplW (QNI29_00740): 50S ribosomal protein L23 [K02892]
  rplX (QNI29_00785): 50S ribosomal protein L24 [K02895]
  QNI29_00350: 50S ribosomal protein L25/general stress protein Ctc [K02897]
  rpmA (QNI29_15215): 50S ribosomal protein L27 [K02899]
  rpmB (QNI29_09750): 50S ribosomal protein L28 [K02902]
  rpmC (QNI29_00770): 50S ribosomal protein L29 [K02904]
  rpmD (QNI29_00820): 50S ribosomal protein L30 [K02907]
  QNI29_19560: type B 50S ribosomal protein L31 [K02909]
  rpmF (QNI29_09430): 50S ribosomal protein L32 [K02911]
  rpmG (QNI29_00650): 50S ribosomal protein L33 [K02913]
  rpmG (QNI29_14470): 50S ribosomal protein L33 [K02913]
  rpmH (QNI29_20880): 50S ribosomal protein L34 [K02914]
  rpmI (QNI29_15700): 50S ribosomal protein L35 [K02916]
  rpmJ (QNI29_00855): 50S ribosomal protein L36 [K02919]
  QNI29_00700: 50S ribosomal protein L7ae-like protein [K07590]
